RNA processing > RNA modification > tRNA methylation > TRM7-TRM732/TRM734 tRNA cytidine/guanosine-methyltransferase complex
Oropetium thomaeum, MapMan bin assignment (PLAZA 5.0)

Identifier: 16.5.7.2
Parent bin: RNA processing > RNA modification > tRNA methylation
Child terms with annotated genes: RNA processing > RNA modification > tRNA methylation > TRM7-TRM732/TRM734 tRNA cytidine/guanosine-methyltransferase complex > component TRM7 (1); RNA processing > RNA modification > tRNA methylation > TRM7-TRM732/TRM734 tRNA cytidine/guanosine-methyltransferase complex > component TRM732 (1); RNA processing > RNA modification > tRNA methylation > TRM7-TRM732/TRM734 tRNA cytidine/guanosine-methyltransferase complex > component TRM734 (1)

RNA processing > RNA modification > tRNA methylation > TRM7-TRM732/TRM734 tRNA cytidine/guanosine-methyltransferase complex > component TRM7 (1):
Ot_Chr2_gn32735

RNA processing > RNA modification > tRNA methylation > TRM7-TRM732/TRM734 tRNA cytidine/guanosine-methyltransferase complex > component TRM732 (1):
Ot_Chr9_g23212

RNA processing > RNA modification > tRNA methylation > TRM7-TRM732/TRM734 tRNA cytidine/guanosine-methyltransferase complex > component TRM734 (1):
Ot_Chr4_g21341
